Tetrahydrofolate interconversion in Gracilibacillus ureilyticus

Class: One-carbon metabolism. Proteins placed by automatic annotation (unreviewed entries).

Member: glycine hydroxymethyltransferase (EC 2.1.2.1). Genes: glyA (SAMN04487944_1332, A0A1H9W221)
  (6R)-5,10-methylene-5,6,7,8-tetrahydrofolate + glycine + H2O = (6S)-5,6,7,8-tetrahydrofolate + L-serine [RHEA:15481]
Member: methenyltetrahydrofolate cyclohydrolase (EC 3.5.4.9); methylenetetrahydrofolate dehydrogenase (NADP(+)) (EC 1.5.1.5). Genes: folD (SAMN04487944_101443, A0A1H9LYQ7), folD (SAMN04487944_109121, A0A1H9RRX2)
  (6R)-5,10-methenyltetrahydrofolate + H2O = (6R)-10-formyltetrahydrofolate + H(+) [RHEA:23700]
  (6R)-5,10-methylene-5,6,7,8-tetrahydrofolate + NADP(+) = (6R)-5,10-methenyltetrahydrofolate + NADPH [RHEA:22812]
Other members. Genes: SAMN04487944_11287 (A0A1H9SZQ7)
